Transport, extracellular in Aromatoleum aromaticum EbN1
Subsystem of EMBL GEMs Aromatoleum aromaticum EbN1, a genome-scale metabolic model of Aromatoleum aromaticum EbN1. It holds 17 reactions and 14 genes.
The model file names no subsystems; reactions are grouped by the subsystem or pathway that their identifiers have in BiGG, VMH, KEGG or MetaCyc, so a group may be only a fragment of its pathway.

reaction | equation | compartment | EC | gene rule | PMID
Acetaldehyde reversible transport | Acetaldehyde [extracellular space] <=> Acetaldehyde [cytosol] | several | - | none (spontaneous) | -
L alanine reversible transport via proton symport | L-Alanine [extracellular space] + H+ [extracellular space] <=> L-Alanine [cytosol] + H+ [cytosol] | several | - | WP_011238069.1 | -
Benzoate transport (diffusion) | Benzoate [extracellular space] <=> Benzoate [cytosol] | several | - | none (spontaneous) | -
CO2 transporter via diffusion | CO2 [extracellular space] <=> CO2 [cytosol] | several | - | none (spontaneous) | -
D-glucose transport in via proton symport | D-Glucose [extracellular space] + H+ [extracellular space] => D-Glucose [cytosol] + H+ [cytosol] | several | - | WP_011238030.1 | -
Guanine transport | Guanine [extracellular space] <=> Guanine [cytosol] | several | - | - | -
H2O transport via diffusion | H2O [extracellular space] <=> H2O [cytosol] | several | - | none (spontaneous) | -
H2St | Hydrogen sulfide [extracellular space] <=> Hydrogen sulfide [cytosol] | several | - | none (spontaneous) | -
Potassium reversible transport  via proton symport | H+ [extracellular space] + Potassium [extracellular space] => H+ [cytosol] + Potassium [cytosol] | several | - | WP_011237381.1 or WP_011237424.1 or (WP_011237380.1 and WP_011237381.1) | -
Sodium proton antiporter  HNA is 11 | Sodium [cytosol] + H+ [extracellular space] => H+ [cytosol] + Sodium [extracellular space] | several | - | WP_011236142.1 or WP_011236143.1 or WP_011236145.1 or WP_011236147.1 or WP_011239267.1 | -
Ammonia reversible transport | Ammonium [extracellular space] <=> Ammonium [cytosol] | several | - | WP_011237607.1 (can also be spontaneous) | -
O2 transport  diffusion | O2 [extracellular space] <=> O2 [cytosol] | several | - | none (spontaneous) | -
Phosphate reversible transport via symport | H+ [extracellular space] + Phosphate [extracellular space] <=> H+ [cytosol] + Phosphate [cytosol] | several | - | WP_011239312.1 | -
Pantothenate sodium symporter | Sodium [extracellular space] + (R)-Pantothenate [extracellular space] <=> Sodium [cytosol] + (R)-Pantothenate [cytosol] | several | - | WP_011237857.1 | -
L proline reversible transport via proton symport | H+ [extracellular space] + L-Proline [extracellular space] <=> H+ [cytosol] + L-Proline [cytosol] | several | - | WP_011237857.1 | -
Na+/Proline-L symporter | Sodium [extracellular space] + L-Proline [extracellular space] => Sodium [cytosol] + L-Proline [cytosol] | several | - | WP_011237857.1 | -
Spermidine transport out via proton antiport | Spermidine [cytosol] + H+ [extracellular space] => H+ [cytosol] + Spermidine [extracellular space] | several | - | WP_041646208.1 | -